L-histidine degradation into L-glutamate in Actinopolyspora mzabensis

Class: Amino-acid degradation. Proteins placed by automatic annotation (unreviewed entries).

Sub-pathway: N-formimidoyl-L-glutamate from L-histidine
Step 1 of 3: histidine ammonia-lyase (EC 4.3.1.3). Genes: SAMN04487820_11043 (A0A1G9DEP8)
  L-histidine = trans-urocanate + NH4(+) [RHEA:21232]
Step 2 of 3: urocanate hydratase (EC 4.2.1.49). Genes: hutU (SAMN04487820_11044, A0A1G9DES3)
  4-imidazolone-5-propanoate = trans-urocanate + H2O [RHEA:13101]
Step 3 of 3: imidazolonepropionase (EC 3.5.2.7). Genes: hutI (SAMN04487820_11047, A0A1G9DEV0)
  4-imidazolone-5-propanoate + H2O = N-formimidoyl-L-glutamate [RHEA:23660]
